Corynebacterium-Pseudopelargi (paromita98/RECONSTRUCTION-OF-GENOME-SCALE-METABOLIC-MODEL): tetrahydropteridine recycling
Organism: Corynebacterium pseudopelargi
5 reactions.

1. 4a-hydroxytetrahydrobiopterin hydro-lyase, EC 4.2.1.96
   4a-Hydroxytetrahydrobiopterin <=> H2O + Dihydrobiopterin  (cytosol)

2. 5,6,7,8-tetrahydrobiopterin:NAD+ oxidoreductase, EC 1.5.1.34
   H+ + NADH + Dihydrobiopterin <=> NAD + Tetrahydrobiopterin  (cytosol)

3. 5,6,7,8-tetrahydrobiopterin:NADP+ oxidoreductase, EC 1.5.1.34
   H+ + NADPH + Dihydrobiopterin <=> NADP + Tetrahydrobiopterin  (cytosol)

4. 5,6,7,8-tetrahydropteridine:NAD+ oxidoreductase, EC 1.5.1.34
   NAD + Tetrahydropteridine <=> H+ + NADH + Dihydropteridine  (cytosol)

5. 5,6,7,8-tetrahydropteridine:NADP+ oxidoreductase, EC 1.5.1.34
   NADP + Tetrahydropteridine <=> H+ + NADPH + Dihydropteridine  (cytosol)